One subsystem of AGORA2 Kandleria vitulina DSM 20405, a genome-scale metabolic model of Kandleria vitulina DSM 20405, version 2.01: 16 reactions and 21 genes.
Reactions are grouped by the subsystem they have in other AGORA2 strains.

1. Deoxyribokinase, EC 2.7.1.15
   ATP + 2-deoxy-D-ribose → 2-deoxy-D-ribose 5-phosphate(2-) + ADP + H+  (cytoplasm)
   Genes: g.241318.CDS.1912

2. 2-Deoxy-D-ribose-5-phosphate acetaldehyde-lyase, EC 4.1.2.4
   2-deoxy-D-ribose 5-phosphate(2-) ⇌ Acetaldehyde + Glyceraldehyde 3-phosphate  (cytoplasm)
   Genes: g.241318.CDS.554 or g.241318.CDS.2030

3. Transaldolase, EC 2.2.1.2
   Glyceraldehyde 3-phosphate + Sedoheptulose 7-phosphate ⇌ D-Erythrose 4-phosphate + D-Fructose 6-phosphate  (cytoplasm)
   Genes: g.241318.CDS.1828

4. Sedoheptulose 1,7-bisphosphate D-glyceraldehyde-3-phosphate-lyase, EC 4.1.2.13
   Sedoheptulose 1,7-bisphosphate ⇌ Dihydroxyacetone phosphate + D-Erythrose 4-phosphate  (cytoplasm)
   Genes: g.241318.CDS.278

5. Transketolase, EC 2.2.1.1
   D-Erythrose 4-phosphate + D-xylulose 5-phosphate(2-) ⇌ D-Fructose 6-phosphate + Glyceraldehyde 3-phosphate  (cytoplasm)
   Genes: g.241318.CDS.606

6. Transketolase, EC 2.2.1.1
   alpha-D-Ribose 5-phosphate + D-xylulose 5-phosphate(2-) ⇌ Glyceraldehyde 3-phosphate + Sedoheptulose 7-phosphate  (cytoplasm)
   Genes: g.241318.CDS.606

7. ATPSedoheptulose 7-phosphate 1-phosphotransferase, EC 2.7.1.11
   ATP + Sedoheptulose 7-phosphate → ADP + H+ + Sedoheptulose 1,7-bisphosphate  (cytoplasm)
   Genes: g.241318.CDS.978 or g.241318.CDS.314 or g.241318.CDS.938 or g.241318.CDS.935

8. 2-Deoxy-D-Ribose 1-Phosphate 1, 5-Phosphomutase Ec:5.4.2.7
   2-Deoxy-D-ribose 1-phosphate ⇌ 2-deoxy-D-ribose 5-phosphate(2-)  (cytoplasm)
   Genes: g.241318.CDS.825

9. 6-Phosphogluconolactonase, EC 3.1.1.31
   6-phospho-D-glucono-1,5-lactone + H2O → 6-Phospho-D-gluconate + H+  (cytoplasm)
   Genes: g.241318.CDS.95 or g.241318.CDS.670

10. Phosphopentomutase, EC 5.4.2.-, 5.4.2.2, 5.4.2.7
   alpha-D-Ribose 1-phosphate ⇌ alpha-D-Ribose 5-phosphate  (cytoplasm)
   Genes: g.241318.CDS.825 or g.241318.CDS.1540

11. Phosphoribosylpyrophosphate Synthetase, EC 2.7.6.1
   ATP + alpha-D-Ribose 5-phosphate ⇌ AMP + H+ + 5-Phospho-alpha-D-ribose 1-diphosphate  (cytoplasm)
   Genes: g.241318.CDS.287

12. Ribose-5-Phosphate Isomerase, EC 5.3.1.6
   alpha-D-Ribose 5-phosphate ⇌ D-ribulose 5-phosphate(2-)  (cytoplasm)
   Genes: g.241318.CDS.1800 or g.241318.CDS.437

13. Ribulose 5-Phosphate 3-Epimerase, EC 5.1.3.1
   D-ribulose 5-phosphate(2-) ⇌ D-xylulose 5-phosphate(2-)  (cytoplasm)
   Genes: g.241318.CDS.488 or g.241318.CDS.1131

14. Ribokinase, EC 2.7.1.15
   ATP + D-ribose → ADP + H+ + alpha-D-Ribose 5-phosphate  (cytoplasm)
   Genes: g.241318.CDS.1912

15. D-Ribulokinase, EC 2.7.1.47
   ATP + D-ribulose → ADP + H+ + D-ribulose 5-phosphate(2-)  (cytoplasm)
   Genes: g.241318.CDS.473

16. Xylitol Dehydrogenase (D-Xyulose-Forming), EC 1.1.1.9
   NAD+ + xylitol ⇌ H+ + NADH + D-xylulose  (cytoplasm)
   Genes: g.241318.CDS.1394

Genes: g.241318.CDS.1912, g.241318.CDS.554, g.241318.CDS.2030, g.241318.CDS.278, g.241318.CDS.978, g.241318.CDS.314, g.241318.CDS.938, g.241318.CDS.935, g.241318.CDS.95, g.241318.CDS.670, g.241318.CDS.825, g.241318.CDS.1540, g.241318.CDS.287, g.241318.CDS.473, g.241318.CDS.488, g.241318.CDS.1131, g.241318.CDS.1800, g.241318.CDS.437, g.241318.CDS.1828, g.241318.CDS.606, g.241318.CDS.1394

Subsystem: Pentose phosphate pathway